Chlorocyclohexane and chlorobenzene degradation in unclassified Lachnoclostridium (metagenomic species pangenome msp_1048)
Subsystem of Gut microbiome atlas model msp_1048, a genome-scale metabolic model of unclassified Lachnoclostridium (metagenomic species pangenome msp_1048). It holds 6 reactions.
The model file names no subsystems; reactions are grouped by the subsystem or pathway that their identifiers have in BiGG, VMH, KEGG or MetaCyc, so a group may be only a fragment of its pathway.

1. Chloroacetic acid halidohydrolase (rxn03599), EC 3.8.1.2, 3.8.1.3
   H2O + Chloroacetic acid ⇌ H+ + Cl- + Glycolate  (cytosol)

2. 1,3,4,6-Tetrachloro-1,4-cyclohexadiene chlorohydrolase (rxn03670), EC 3.8.1.5
   H2O + 1,3,4,6-Tetrachloro-1,4-cyclohexadiene ⇌ H+ + Cl- + 2,4,5-Trichloro-2,5-cyclohexadiene-1-ol  (cytosol)

3. rxn03671, EC 3.8.1.5
   H2O + 2,4,5-Trichloro-2,5-cyclohexadiene-1-ol ⇌ H+ + Cl- + 2,5-Dichloro-2,5-cyclohexadiene-1,4-diol  (cytosol)

4. beta-hexachlorocyclohexane halidohydrolase (rxn07484), EC 3.8.1.5
   H2O + beta-BHC ⇌ H+ + Cl- + beta-2,3,4,5,6-Pentachlorocyclohexanol  (cytosol)

5. beta-2,3,4,5,6-Pentachlorocyclohexanol halidohydrolase (rxn07485), EC 3.8.1.5
   H2O + beta-2,3,4,5,6-Pentachlorocyclohexanol ⇌ H+ + Cl- + beta-2,3,5,6-Tetrachloro-1,4-cyclohexanediol  (cytosol)

6. 2,5-dichloro-2,5-cyclohexadiene-1,4-diol:NAD+ oxidoreductase (rxn03557), EC 1.3.1.-
   NAD + 2,5-Dichloro-2,5-cyclohexadiene-1,4-diol → NADH + H+ + 2,5-Dichlorohydroquinone  (cytosol)